Organism: Pampusana beccarii. Proteins placed by automatic annotation (unreviewed entries).

Member: 3-hydroxyacyl-[acyl-carrier-protein] dehydratase (EC 4.2.1.59); 3-oxoacyl-[acyl-carrier-protein] reductase (EC 1.1.1.100); beta-ketoacyl-[acyl-carrier-protein] synthase I (EC 2.3.1.41); [acyl-carrier-protein] S-malonyltransferase (EC 2.3.1.39); enoyl-[acyl-carrier-protein] reductase (NADPH, Re-specific) (EC 1.3.1.39); enoyl-[acyl-carrier-protein] reductase (EC 1.3.1.104); oleoyl-[acyl-carrier-protein] hydrolase (EC 3.1.2.14); [acyl-carrier-protein] S-acetyltransferase (EC 2.3.1.38). Genes: Fasn (ALOBEC_R15156, A0A7L4G2D8)
  a (3R)-hydroxyacyl-[ACP] = a (2E)-enoyl-[ACP] + H2O [RHEA:13097]
  (3R)-hydroxydecanoyl-[ACP] = (2E)-decenoyl-[ACP] + H2O [RHEA:41860]
  a (3R)-hydroxyacyl-[ACP] + NADP(+) = a 3-oxoacyl-[ACP] + NADPH + H(+) [RHEA:17397]
  a fatty acyl-[ACP] + malonyl-[ACP] + H(+) = a 3-oxoacyl-[ACP] + holo-[ACP] + CO2 [RHEA:22836]
  holo-[ACP] + malonyl-CoA = malonyl-[ACP] + CoA [RHEA:41792]
  tetradecanoyl-[ACP] + malonyl-[ACP] + H(+) = 3-oxohexadecanoyl-[ACP] + holo-[ACP] + CO2 [RHEA:41900]
  hexanoyl-[ACP] + malonyl-[ACP] + H(+) = 3-oxooctanoyl-[ACP] + holo-[ACP] + CO2 [RHEA:41836]
  decanoyl-[ACP] + malonyl-[ACP] + H(+) = 3-oxododecanoyl-[ACP] + holo-[ACP] + CO2 [RHEA:41868]
  dodecanoyl-[ACP] + malonyl-[ACP] + H(+) = 3-oxotetradecanoyl-[ACP] + holo-[ACP] + CO2 [RHEA:41884]
  octanoyl-[ACP] + malonyl-[ACP] + H(+) = 3-oxodecanoyl-[ACP] + holo-[ACP] + CO2 [RHEA:41852]
  butanoyl-[ACP] + malonyl-[ACP] + H(+) = 3-oxohexanoyl-[ACP] + holo-[ACP] + CO2 [RHEA:41820]
  a 2,3-saturated acyl-[ACP] + NADP(+) = a (2E)-enoyl-[ACP] + NADPH + H(+) [RHEA:22564]
  (3R)-hydroxyhexadecanoyl-[ACP] = (2E)-hexadecenoyl-[ACP] + H2O [RHEA:41908]
  (3R)-hydroxyhexanoyl-[ACP] = (2E)-hexenoyl-[ACP] + H2O [RHEA:41828]
  3-oxodecanoyl-[ACP] + NADPH + H(+) = (3R)-hydroxydecanoyl-[ACP] + NADP(+) [RHEA:41856]
  (2E)-butenoyl-[ACP] + NADPH + H(+) = butanoyl-[ACP] + NADP(+) [RHEA:41812]
  (3R)-hydroxytetradecanoyl-[ACP] = (2E)-tetradecenoyl-[ACP] + H2O [RHEA:41892]
  3-oxooctanoyl-[ACP] + NADPH + H(+) = (3R)-hydroxyoctanoyl-[ACP] + NADP(+) [RHEA:41840]
  (3R)-hydroxydodecanoyl-[ACP] = (2E)-dodecenoyl-[ACP] + H2O [RHEA:41876]
  3-oxohexanoyl-[ACP] + NADPH + H(+) = (3R)-hydroxyhexanoyl-[ACP] + NADP(+) [RHEA:41824]
  hexadecanoyl-[ACP] + malonyl-[ACP] + H(+) = 3-oxooctadecanoyl-[ACP] + holo-[ACP] + CO2 [RHEA:41916]
  (3R)-hydroxyoctanoyl-[ACP] = (2E)-octenoyl-[ACP] + H2O [RHEA:41844]
  3-oxohexadecanoyl-[ACP] + NADPH + H(+) = (3R)-hydroxyhexadecanoyl-[ACP] + NADP(+) [RHEA:41904]
  (3R)-hydroxybutanoyl-[ACP] = (2E)-butenoyl-[ACP] + H2O [RHEA:41808]
  3-oxobutanoyl-[ACP] + NADPH + H(+) = (3R)-hydroxybutanoyl-[ACP] + NADP(+) [RHEA:41804]
  3-oxooctadecanoyl-[ACP] + NADPH + H(+) = (3R)-hydroxyoctadecanoyl-[ACP] + NADP(+) [RHEA:41920]
  tetradecanoyl-[ACP] + H2O = tetradecanoate + holo-[ACP] + H(+) [RHEA:30123]
  hexadecanoyl-[ACP] + H2O = hexadecanoate + holo-[ACP] + H(+) [RHEA:41932]
  (2E)-octenoyl-[ACP] + NADPH + H(+) = octanoyl-[ACP] + NADP(+) [RHEA:41848]
  (3R)-hydroxyoctadecanoyl-[ACP] = (2E)-octadecenoyl-[ACP] + H2O [RHEA:41924]
  holo-[ACP] + acetyl-CoA = acetyl-[ACP] + CoA [RHEA:41788]
  acetyl-[ACP] + malonyl-[ACP] + H(+) = 3-oxobutanoyl-[ACP] + holo-[ACP] + CO2 [RHEA:41800]
  3-oxotetradecanoyl-[ACP] + NADPH + H(+) = (3R)-hydroxytetradecanoyl-[ACP] + NADP(+) [RHEA:41888]
  (2E)-tetradecenoyl-[ACP] + NADPH + H(+) = tetradecanoyl-[ACP] + NADP(+) [RHEA:41896]
  (2E)-decenoyl-[ACP] + NADPH + H(+) = decanoyl-[ACP] + NADP(+) [RHEA:41864]
  (2E)-dodecenoyl-[ACP] + NADPH + H(+) = dodecanoyl-[ACP] + NADP(+) [RHEA:41880]
  (2E)-hexenoyl-[ACP] + NADPH + H(+) = hexanoyl-[ACP] + NADP(+) [RHEA:41832]
  (2E)-hexadecenoyl-[ACP] + NADPH + H(+) = hexadecanoyl-[ACP] + NADP(+) [RHEA:41912]
  3-oxododecanoyl-[ACP] + NADPH + H(+) = (3R)-hydroxydodecanoyl-[ACP] + NADP(+) [RHEA:41872]
  (2E)-octadecenoyl-[ACP] + NADPH + H(+) = octadecanoyl-[ACP] + NADP(+) [RHEA:41928]
Member: [acyl-carrier-protein] S-malonyltransferase (EC 2.3.1.39). Genes: Mcat (ALOBEC_R00826, A0A7L4FG97)
  holo-[ACP] + malonyl-CoA = malonyl-[ACP] + CoA [RHEA:41792]
Member: very-long-chain (3R)-3-hydroxyacyl-CoA dehydratase (EC 4.2.1.134). Genes: Hacd2 (ALOBEC_R13781, A0A7L4F8E2), Hacd1 (ALOBEC_R06583, A0A7L4FFW8), Hacd3 (ALOBEC_R14536, A0A7L4FSS2), Hacd4 (ALOBEC_R11617, A0A7L4FW97)
  a very-long-chain (3R)-3-hydroxyacyl-CoA = a very-long-chain (2E)-enoyl-CoA + H2O [RHEA:45812]
  (3R)-hydroxyhexadecanoyl-CoA = (2E)-hexadecenoyl-CoA + H2O [RHEA:39159]

Pathway: fatty acid biosynthesis (lipid metabolism) in Pampusana beccarii.
